AGORA2 Enterococcus dispar ATCC 51266: Starch and sucrose metabolism
Organism: Enterococcus dispar ATCC 51266
13 reactions and 18 genes.

reaction | equation | compartment | EC | gene rule | PMID
BGLA: 1,4-beta-D-Glucan glucohydrolase | cellobiose + H2O => 2 D-glucose | cytosol | 3.2.1.21 | g.29867.CDS.2039 or g.29867.CDS.1348 or g.29867.CDS.1402 or g.29867.CDS.1000 | -
MADGBG: beta-glucosidase (methyl-alpha-D-glucoside) | H2O + alpha-Methyl-D-glucoside <=> D-glucose + methanol | cytosol | 3.2.1.21 | g.29867.CDS.1000 or g.29867.CDS.1402 or g.29867.CDS.1348 or g.29867.CDS.2039 | -
MBDGBG: beta-glucosidase | H2O + beta-Methylglucoside <=> D-glucose + methanol | cytosol | 3.2.1.21 | g.29867.CDS.1402 or g.29867.CDS.1000 or g.29867.CDS.2039 or g.29867.CDS.1348 | -
MLTP4: Maltose phosphorylase | Maltose + phosphate <=> beta D-Glucose 1-phosphate + D-glucose | cytosol | 2.4.1.8 | (g.29867.CDS.2081 or g.29867.CDS.2005 or g.29867.CDS.2126) and (g.29867.CDS.2005 or g.29867.CDS.2126 or g.29867.CDS.2081) | -
TREGLUDR2: alpha,alpha-Trehalose:orthophosphate beta-D-glucosyltransferase | phosphate + Trehalose <=> beta D-Glucose 1-phosphate + D-glucose | cytosol | 2.4.1.64 | (g.29867.CDS.2126 or g.29867.CDS.2005 or g.29867.CDS.2081) and (g.29867.CDS.2081 or g.29867.CDS.2126 or g.29867.CDS.2005) | -
GLCS1: glycogen synthase (ADPGlc) | ADP alpha-D-glucoside(2-) => ADP + Glycogen + H+ | cytosol | 2.4.1.21 | g.29867.CDS.891 | -
GLCP: glycogen phosphorylase | Glycogen + phosphate => D-Glucose 1-phosphate | cytosol | - | g.29867.CDS.44 | -
G16BPS: 3 phospho D glyceroyl phosphate alpha D glucose 1 phosphate 6 phosphotransferase | 3-Phospho-D-glyceroyl phosphate + D-Glucose 1-phosphate <=> 3-Phospho-D-glycerate + Alpha-D-Glucose 1,6-bisphosphate | cytosol | - | g.29867.CDS.572 | -
TRE6PPGT: trehalose 6-phosphate:phosphate b-D-glucosyltransferase | phosphate + alpha,alpha-Trehalose 6-phosphate <=> D-Glucose 1-phosphate + D-Glucose 6-phosphate | cytosol | 2.4.1.216 | g.29867.CDS.1561 | -
MALT: Alpha-Glucosidase | H2O + Maltose => 2 D-glucose | cytosol | 3.2.1.20 | g.29867.CDS.1109 or g.29867.CDS.1866 | -
MALT6PH: maltose-6-phosphate hydrolase | H2O + Maltose 6-phosphate => D-Glucose 6-phosphate + D-glucose | cytosol | 3.2.1.122 | g.29867.CDS.1773 or g.29867.CDS.2283 | -
MALTATr: maltose O-acetyltransferase | Acetyl-CoA + Maltose <=> Acetyl-maltose + CoA | cytosol | 2.3.1.79 | g.29867.CDS.1011 | -
TRE6PH: trehalose-6-phosphate hydrolase | H2O + alpha,alpha-Trehalose 6-phosphate => D-Glucose 6-phosphate + D-glucose | cytosol | 3.2.1.93 | g.29867.CDS.1694 or g.29867.CDS.1899 | -

Genes: g.29867.CDS.2039, g.29867.CDS.1348, g.29867.CDS.1402, g.29867.CDS.1000, g.29867.CDS.572, g.29867.CDS.44, g.29867.CDS.891, g.29867.CDS.1109, g.29867.CDS.1866, g.29867.CDS.1773, g.29867.CDS.2283, g.29867.CDS.1011, g.29867.CDS.2081, g.29867.CDS.2005, g.29867.CDS.2126, g.29867.CDS.1694, g.29867.CDS.1899, g.29867.CDS.1561